UDP-N-acetyl-alpha-D-glucosamine biosynthesis in Aliidiomarina iranensis

Class: Nucleotide-sugar biosynthesis. Proteins placed by automatic annotation (unreviewed entries).

Sub-pathway: UDP-N-acetyl-alpha-D-glucosamine from N-acetyl-alpha-D-glucosamine 1-phosphate
Step 1 of 1: UDP-N-acetylglucosamine diphosphorylase (EC 2.7.7.23); glucosamine-1-phosphate N-acetyltransferase (EC 2.3.1.157). Genes: glmU (CWE08_00195, A0A432W1K8)
  N-acetyl-alpha-D-glucosamine 1-phosphate + UTP + H(+) = UDP-N-acetyl-alpha-D-glucosamine + diphosphate [RHEA:13509]
  alpha-D-glucosamine 1-phosphate + acetyl-CoA = N-acetyl-alpha-D-glucosamine 1-phosphate + CoA + H(+) [RHEA:13725]
